MapMan bin: Lipid metabolism > phytosterol biosynthesis > phytosterol esterification > phospholipid:sterol acyltransferase
Species: Sequoiadendron giganteum
Database: MapMan bin assignment (PLAZA 5.0)
Identifier: 5.5.4.1
Parent bin: Lipid metabolism > phytosterol biosynthesis > phytosterol esterification

Genes assigned to this bin (2):
- SEGI_20843
- SEGI_40684
